Pyrimidine salvage in Immundisolibacter cernigliae TR3.2

Genome GCF_001697225.1 (Gammaproteobacteria); 2 of 11 orthologous groups present.

- SsnA, Cytosine deaminase (COG0402; EC 3.5.4.1): PG2T_RS04470 (WP_068803016.1, 446 aa)
  cytosine + H2O + H(+) = uracil + NH4(+)
- NrdA, Ribonucleotide reductase alpha subunit (COG0209; EC 1.17.4.1): PG2T_RS08300 (WP_158513169.1, 1533 aa)
  a 2'-deoxyribonucleoside 5'-diphosphate + [thioredoxin]-disulfide + H2O = a ribonucleoside 5'-diphosphate + [thioredoxin]-dithiol
Not found in this genome: Cdd (COG0295), Upp (COG0035), PyrR (COG2065), Udk (COG0572), DeoA (COG0213), NrdB (COG0208), Tdk (COG1435), Udp (COG2820), URH1 (COG1957)
